A KEGG organism pathway
Organism: Chromohalobacter israelensis (Prokaryotes > Bacteria > other Gammaproteobacteria > Chromohalobacter)
The steps and any description are KEGG's general ones. This genome's genes are matched to them by orthology.

Reaction sequence 1:
1) Betaine => N,N-Dimethylglycine. Betaine + NADH + H+ + Oxygen <=> N,N-Dimethylglycine + NAD+ + Formaldehyde + H2O (R13016, EC 1.14.13.251). Catalysed by glycine betaine monooxygenase A: Csal_1004; glycine betaine monooxygenase B: Csal_1005.
2) N,N-Dimethylglycine => Sarcosine. N,N-Dimethylglycine + 2 Oxidized ferredoxin + H2O <=> Sarcosine + Formaldehyde + 2 Reduced ferredoxin + 2 H+ (R13028, EC 1.5.7.3). Catalysed by N,N-dimethylglycine/sarcosine dehydrogenase: Csal_0990; N,N-dimethylglycine/sarcosine dehydrogenase ferredoxin subunit: Csal_0991; N,N-dimethylglycine/sarcosine catabolism electron transfer flavoprotein subunit alpha: Csal_0992; N,N-dimethylglycine/sarcosine catabolism electron transfer flavoprotein subunit beta: Csal_0993.
3) Sarcosine => Glycine. Sarcosine + H2O + Oxygen <=> Glycine + Formaldehyde + Hydrogen peroxide (R00610, EC 1.5.3.1). Catalysed by sarcosine oxidase, subunit alpha: Csal_1000; sarcosine oxidase, subunit beta: Csal_0998; sarcosine oxidase, subunit delta: Csal_0999; sarcosine oxidase, subunit gamma: Csal_1001. Alternatively: Sarcosine + Tetrahydrofolate + Oxygen <=> Glycine + 5,10-Methylenetetrahydrofolate + Hydrogen peroxide (R12967, EC 1.5.3.24). Catalysed by sarcosine oxidase, subunit alpha: Csal_1000; sarcosine oxidase, subunit beta: Csal_0998; sarcosine oxidase, subunit delta: Csal_0999; sarcosine oxidase, subunit gamma: Csal_1001. Alternatively: Sarcosine + 2 Oxidized ferredoxin + H2O <=> Glycine + Formaldehyde + 2 Reduced ferredoxin + 2 H+ (R13029, EC 1.5.7.3). Catalysed by N,N-dimethylglycine/sarcosine dehydrogenase: Csal_0990; N,N-dimethylglycine/sarcosine dehydrogenase ferredoxin subunit: Csal_0991; N,N-dimethylglycine/sarcosine catabolism electron transfer flavoprotein subunit alpha: Csal_0992; N,N-dimethylglycine/sarcosine catabolism electron transfer flavoprotein subunit beta: Csal_0993.
4) Glycine <=> L-Serine. 5,10-Methylenetetrahydrofolate + Glycine + H2O <=> Tetrahydrofolate + L-Serine (R00945, EC 2.1.2.1). Catalysed by glycine hydroxymethyltransferase: Csal_2617.
5) L-Serine => Pyruvate. L-Serine <=> Pyruvate + Ammonia (R00220, EC 4.3.1.17, 4.3.1.19). Catalysed by L-serine dehydratase: Csal_0982; threonine dehydratase: Csal_0020, Csal_0320, Csal_2723.

Reaction sequence 2:
1) L-Aspartate => 4-Phospho-L-aspartate. ATP + L-Aspartate <=> ADP + 4-Phospho-L-aspartate (R00480, EC 2.7.2.4). Catalysed by aspartate kinase: Csal_0626.
2) 4-Phospho-L-aspartate => L-Aspartate 4-semialdehyde. L-Aspartate 4-semialdehyde + Orthophosphate + NADP+ <=> 4-Phospho-L-aspartate + NADPH + H+ (R02291, EC 1.2.1.11). Catalysed by aspartate-semialdehyde dehydrogenase: Csal_2450.
3) L-Aspartate 4-semialdehyde <=> L-Homoserine. L-Homoserine + NAD+ <=> L-Aspartate 4-semialdehyde + NADH + H+ (R01773, EC 1.1.1.3). Catalysed by homoserine dehydrogenase: Csal_3010. Alternatively: L-Homoserine + NADP+ <=> L-Aspartate 4-semialdehyde + NADPH + H+ (R01775, EC 1.1.1.3). Catalysed by homoserine dehydrogenase: Csal_3010.
4) L-Homoserine => O-Phospho-L-homoserine. ATP + L-Homoserine <=> ADP + O-Phospho-L-homoserine (R01771, EC 2.7.1.39). Catalysed by homoserine kinase type II: Csal_0546.
5) O-Phospho-L-homoserine => L-Threonine. O-Phospho-L-homoserine + H2O <=> L-Threonine + Orthophosphate (R01466, EC 4.2.3.1). Catalysed by threonine synthase: Csal_3009.

Reaction sequence 3:
1) L-Aspartate => 4-Phospho-L-aspartate. Reaction R00480 (Csal_0626), as in step 1 of reaction sequence 2.
2) 4-Phospho-L-aspartate => L-Aspartate 4-semialdehyde. Reaction R02291 (Csal_2450), as in step 2 of reaction sequence 2.
3) L-Aspartate 4-semialdehyde => L-2,4-Diaminobutanoate. L-Glutamate + L-Aspartate 4-semialdehyde <=> 2-Oxoglutarate + L-2,4-Diaminobutanoate (R06977, EC 2.6.1.76). Catalysed by diaminobutyrate-2-oxoglutarate transaminase: Csal_1877; L-2,4-diaminobutyrate transaminase: Csal_2724.
4) L-2,4-Diaminobutanoate => N(gamma)-Acetyldiaminobutyrate. L-2,4-Diaminobutanoate + Acetyl-CoA <=> N(gamma)-Acetyldiaminobutyrate + CoA (R06978, EC 2.3.1.178). Catalysed by L-2,4-diaminobutyric acid acetyltransferase: Csal_1876.
5) N(gamma)-Acetyldiaminobutyrate => Ectoine. N(gamma)-Acetyldiaminobutyrate <=> H2O + Ectoine (R06979, EC 4.2.1.108). Catalysed by L-ectoine synthase: Csal_1878.

Reaction sequence 4:
1) Ectoine => N(alpha)-Acetyl-L-2,4-diaminobutyrate. Ectoine + H2O <=> N(alpha)-Acetyl-L-2,4-diaminobutyrate (R09800, EC 3.5.4.44). Catalysed by ectoine hydrolase: Csal_2732.
2) N(alpha)-Acetyl-L-2,4-diaminobutyrate => L-2,4-Diaminobutanoate. N(alpha)-Acetyl-L-2,4-diaminobutyrate + H2O <=> L-2,4-Diaminobutanoate + Acetate (R09801, EC 3.5.1.125). Catalysed by N2-acetyl-L-2,4-diaminobutanoate deacetylase: Csal_2731.
3) L-2,4-Diaminobutanoate => L-Aspartate 4-semialdehyde. Reaction R06977 (Csal_1877, Csal_2724), as in step 3 of reaction sequence 3.
4) L-Aspartate 4-semialdehyde => L-Aspartate. L-Aspartate 4-semialdehyde + NAD+ + H2O <=> L-Aspartate + NADH + H+ (R09805, EC 1.2.1.-). Catalysed by aspartate-semialdehyde dehydrogenase: Csal_2725.

Reaction sequence 5:
1) 3-Phospho-D-glycerate <=> 3-Phosphonooxypyruvate. 3-Phospho-D-glycerate + NAD+ <=> 3-Phosphonooxypyruvate + NADH + H+ (R01513, EC 1.1.1.95). Catalysed by D-3-phosphoglycerate dehydrogenase / 2-oxoglutarate reductase: Csal_0096.
2) 3-Phosphonooxypyruvate <=> O-Phospho-L-serine. O-Phospho-L-serine + 2-Oxoglutarate <=> 3-Phosphonooxypyruvate + L-Glutamate (R04173, EC 2.6.1.52). Catalysed by phosphoserine aminotransferase: Csal_2167.
3) O-Phospho-L-serine => L-Serine. O-Phospho-L-serine + H2O <=> L-Serine + Orthophosphate (R00582, EC 3.1.3.3). Catalysed by phosphoserine phosphatase: Csal_2542.

Reaction sequence 6:
1) Choline => Betaine aldehyde. Choline + Acceptor <=> Betaine aldehyde + Reduced acceptor (R01025, EC 1.1.99.1). Catalysed by choline dehydrogenase: Csal_1514, Csal_2458.
2) Betaine aldehyde => Betaine. Betaine aldehyde + NAD+ + H2O <=> Betaine + NADH + 2 H+ (R02565, EC 1.2.1.8). Catalysed by betaine-aldehyde dehydrogenase: Csal_1515, Csal_2844. Alternatively: Betaine aldehyde + NADP+ + H2O <=> Betaine + NADPH + 2 H+ (R02566, EC 1.2.1.8). Catalysed by betaine-aldehyde dehydrogenase: Csal_1515, Csal_2844.

Reaction sequence 7:
1) Glycine + Lipoylprotein <=> [Protein]-S8-aminomethyldihydrolipoyllysine + CO2 (R03425, EC 1.4.4.2). Catalysed by glycine cleavage system P protein (glycine dehydrogenase): Csal_1811.
2) [Protein]-S8-aminomethyldihydrolipoyllysine + Tetrahydrofolate <=> Dihydrolipoylprotein + 5,10-Methylenetetrahydrofolate + Ammonia (R04125, EC 2.1.2.10). Catalysed by glycine cleavage system T protein (aminomethyltransferase): Csal_1815.
3) Dihydrolipoylprotein => Lipoylprotein. Dihydrolipoylprotein + NAD+ <=> Lipoylprotein + NADH + H+ (R03815, EC 1.8.1.4). Catalysed by dihydrolipoyl dehydrogenase: Csal_1219, Csal_1254.
4) From the substrate of step 2: Glycine + Tetrahydrofolate => Ammonia + 5,10-Methylenetetrahydrofolate. Glycine + Tetrahydrofolate + NAD+ <=> 5,10-Methylenetetrahydrofolate + Ammonia + CO2 + NADH + H+ (R01221, EC 1.4.1.27). Catalysed by glycine cleavage system P protein (glycine dehydrogenase): Csal_1811; dihydrolipoyl dehydrogenase: Csal_1219, Csal_1254; glycine cleavage system T protein (aminomethyltransferase): Csal_1815; glycine cleavage system H protein: Csal_1812.

Further reactions:
* Betaine => N,N-Dimethylglycine. Betaine + L-Homocysteine <=> N,N-Dimethylglycine + L-Methionine (R02821, EC 2.1.1.5). Catalysed by betaine-homocysteine S-methyltransferase: Csal_0065.
* Ectoine => 5-Hydroxyectoine. Ectoine + 2-Oxoglutarate + Oxygen <=> 5-Hydroxyectoine + Succinate + CO2 (R08050, EC 1.14.11.55). Catalysed by ectoine hydroxylase: Csal_0542, Csal_3003.
* 5-Hydroxyectoine <=> (2S,3S)-2-Acetamido-3-hydroxy-4-aminobutyrate. 5-Hydroxyectoine + H2O <=> (2S,3S)-2-Acetamido-3-hydroxy-4-aminobutyrate (R13638, EC 3.5.4.44). Catalysed by ectoine hydrolase: Csal_2732.
* (2S,3S)-2-Acetamido-3-hydroxy-4-aminobutyrate => 4-Amino-L-allothreonine. (2S,3S)-2-Acetamido-3-hydroxy-4-aminobutyrate + H2O <=> 4-Amino-L-allothreonine + Acetate (R13639, EC 3.5.1.125). Catalysed by N2-acetyl-L-2,4-diaminobutanoate deacetylase: Csal_2731.
* L-Threonine <=> Glycine. L-Threonine <=> Glycine + Acetaldehyde (R00751, EC 4.1.2.48). Catalysed by threonine aldolase: Csal_0880.
* Glycine <=> L-Allothreonine. L-Allothreonine <=> Glycine + Acetaldehyde (R06171, EC 4.1.2.48). Catalysed by threonine aldolase: Csal_0880.
* Glycine => N,N-Dimethylglycine. 2 S-Adenosyl-L-methionine + Glycine <=> 2 S-Adenosyl-L-homocysteine + N,N-Dimethylglycine (R10060, EC 2.1.1.156). Catalysed by glycine/sarcosine N-methyltransferase: Csal_0742.
* L-Threonine => 2-Oxobutanoate. L-Threonine <=> 2-Oxobutanoate + Ammonia (R00996, EC 4.3.1.19). Catalysed by threonine dehydratase: Csal_0020, Csal_0320, Csal_2723.
* L-Serine <=> D-Serine (R00589, EC 5.1.1.10). Catalysed by amino-acid racemase: Csal_0199.
* L-Serine => Phosphatidylserine. CDP-diacylglycerol + L-Serine <=> CMP + Phosphatidylserine (R01800, EC 2.7.8.8). Catalysed by CDP-diacylglycerol---serine O-phosphatidyltransferase: Csal_0505.
* L-Serine => L-Tryptophan. L-Serine + Indoleglycerol phosphate <=> L-Tryptophan + D-Glyceraldehyde 3-phosphate + H2O (R02722, EC 4.2.1.20). Catalysed by tryptophan synthase alpha chain: Csal_1262; tryptophan synthase beta chain: Csal_1261.
* D-Glycerate <=> Hydroxypyruvate. D-Glycerate + NAD+ <=> Hydroxypyruvate + NADH + H+ (R01388, EC 1.1.1.29, 1.1.1.81). Catalysed by glycerate dehydrogenase: Csal_1842; glyoxylate/hydroxypyruvate reductase: Csal_2734.
* D-Glycerate <=> Hydroxypyruvate. D-Glycerate + NADP+ <=> Hydroxypyruvate + NADPH + H+ (R01392, EC 1.1.1.79, 1.1.1.81). Catalysed by glyoxylate/hydroxypyruvate reductase: Csal_2734.
* D-Glycerate => 2-Phospho-D-glycerate. D-Glycerate + ATP <=> 2-Phospho-D-glycerate + ADP (R08572, EC 2.7.1.165). Catalysed by glycerate 2-kinase: Csal_2952.
* 2-Phospho-D-glycerate <=> 3-Phospho-D-glycerate (R01518, EC 5.4.2.12). Catalysed by 2,3-bisphosphoglycerate-independent phosphoglycerate mutase: Csal_0046.

The pathway described above: Glycine, serine and threonine metabolism - Chromohalobacter israelensis
KEGG pathway csa00260
Class: Metabolism > Amino acid metabolism

Serine is derived from 3-phospho-D-glycerate, an intermediate of glycolysis, and glycine is derived from serine. Threonine is an essential amino acid, which animals cannot synthesize. In bacteria and plants, threonine is derived from aspartate.

Modules complete in this genome:
* Serine biosynthesis, glycerate-3P => serine (M00020)
* Ectoine biosynthesis, aspartate => ectoine (M00033)
* Threonine biosynthesis, aspartate => homoserine => threonine (M00018)
* Betaine biosynthesis, choline => betaine (M00555)
* Glycine cleavage system (M00621)
* Betaine degradation, bacteria, betaine => pyruvate (M00975)
* Ectoine degradation, ectoine => aspartate (M00919)
